Clusters of the STRING functional association network
Organism: Pyrococcus horikoshii OT3

Mixed, incl. Prosthetic group metabolic process, and Electron transport chain: PH0028, PH0031, PH0032, PH0035, PH0056, PH0071, PH0072, PH0073, PH0074, PH0081, PH0114, PH0151, PH0152, PH0153, PH0154, PH0156, PH0157, PH0184, PH0523, PH0572, PH0582, PH0742, PH0743, PH0744, PH0745, PH0890, PH0891, PH0892, PH0893, PH0894, PH0980, PH1019, PH1085, PH1359, PH1509, PH1647, PH1811
Mixed, incl. Prosthetic group metabolic process, and Molybdenum: PH0056, PH0071, PH0072, PH0073, PH0074, PH0081, PH0114, PH0151, PH0152, PH0153, PH0154, PH0156, PH0157, PH0184, PH0523, PH0572, PH0582, PH0890, PH0891, PH0892, PH0893, PH0894, PH0980, PH1019, PH1085, PH1359, PH1509, PH1647, PH1811
Prosthetic group metabolic process, and Molybdenum: PH0056, PH0081, PH0114, PH0151, PH0152, PH0153, PH0154, PH0156, PH0157, PH0184, PH0523, PH0582, PH0980, PH1647, PH1811
Sulfur relay system: PH0056, PH0114, PH0184, PH0523, PH1647, PH1811
Molybdenum, and Major Facilitator Superfamily: PH0151, PH0152, PH0153, PH0154, PH0156, PH0157
Mixed, incl. Aldehyde ferredoxin oxidoreductase activity, and Cell redox homeostasis: PH0572, PH0890, PH0891, PH0892, PH0893, PH0894, PH1019, PH1085, PH1359, PH1509
Cell redox homeostasis, and Molybdopterin oxidoreductase: PH0572, PH0890, PH1085, PH1359, PH1509
Aldehyde ferredoxin oxidoreductase activity, and 4Fe-4S binding domain: PH0891, PH0892, PH0893, PH0894, PH1019
Mixed, incl. Zinc finger, and Fatty acid degradation: PH0028, PH0031, PH0032, PH0035, PH0742, PH0743, PH0744, PH0745
Structural constituent of ribosome: PH0978, PHS032, PHS035, PHS037, PHS043, PH1636, PH1758, PH1759, PH1761, PH1765, PH1766, PH1767, PHS048, PHS052, PHS057, PH1940
Mixed, incl. Base excision repair, and Glycosyltransferase RgtA/B/C/D-like: PH0070, PH0597, PH0598, PH0711, PH0712, PH0784, PHS025, PH0785, PH0786, PH1307, PH1308, PH1416, PH1418, PH1419, PH1420, PH1421, PH1422, PH1472, PH1473, PH1474, PH1498, PH1500, PH1501, PH1502, PH1503, PH1746, PH1903, PH1904, PH1905
Mixed, incl. Base excision repair, and Glycosyltransferase RgtA/B/C/D-like: PH0070, PH0711, PH0712, PH0784, PHS025, PH0785, PH0786, PH1307, PH1308, PH1472, PH1473, PH1474, PH1498, PH1500, PH1501, PH1502, PH1503, PH1746, PH1903, PH1904, PH1905
Mixed, incl. Base excision repair, and Xylose isomerase-like superfamily: PH1472, PH1473, PH1474, PH1498, PH1500, PH1501, PH1502, PH1503, PH1903, PH1904, PH1905
Xylose isomerase-like superfamily, and DNA N-glycosylase activity: PH1472, PH1473, PH1474, PH1498, PH1905
Mixed, incl. Cytosolic ribosome, and KOW (Kyprides, Ouzounis, Woese) motif.: PHS043, PH1758, PH1759, PH1761, PH1767, PHS048, PHS052, PH1940
Mixed, incl. Microbody, and YfcE-like, metallophosphatase domain: PH0070, PH0711, PH0712, PH1307, PH1308, PH1746
Mixed, incl. PFTB repeat, and N2,N2-dimethylguanosine tRNA methyltransferase: PH1416, PH1418, PH1419, PH1420, PH1422
Mixed, incl. Vitamin metabolic process, and Metal ion transport: PH0034, PH0075, PH0131, PH0132, PH0144, PH0159, PH0251, PH0252, PH0372, PH0373, PH0374, PH0375, PH0376, PH0377, PH0524, PH0632, PH0671, PH0787, PH0790, PH0791, PH0795, PH0814, PH0896, PH1155, PH1156, PH1157, PH1159, PH1160, PH1161, PH1163, PH1205, PH1207, PH1235, PH1236, PH1237, PH1239, PH1240, PH1241, PH1243, PH1357, PH1358, PH1651, PH1653, PH1655, PH1656, PH1657, PH1658, PH1659, PH1815, PH1832, PH1833, PH1835, PH1836
Mixed, incl. Vitamin metabolic process, and Porphyrin and chlorophyll metabolism: PH0034, PH0075, PH0131, PH0132, PH0159, PH0251, PH0252, PH0372, PH0373, PH0374, PH0375, PH0376, PH0377, PH0671, PH0814, PH1155, PH1156, PH1157, PH1159, PH1160, PH1161, PH1357, PH1358, PH1815, PH1832, PH1833, PH1835, PH1836
Mixed, incl. Porphyrin and chlorophyll metabolism, and ABC transporter, CbiO/EcfA subunit: PH0034, PH0075, PH0131, PH0132, PH0159, PH0251, PH0252, PH0372, PH0373, PH0374, PH0375, PH0376, PH0377, PH0671, PH0814, PH1815, PH1832
Porphyrin and chlorophyll metabolism, and Diphthamide synthase: PH0034, PH0075, PH0372, PH0373, PH0374, PH0375, PH0376, PH0377, PH0671, PH0814
Cobalamin biosynthesis, and Novobiocin biosynthesis: PH0034, PH0372, PH0373, PH0376, PH0377
ABC transporter, CbiO/EcfA subunit, and Sulfur compound transport: PH0131, PH0132, PH0159, PH1815, PH1832
Thiamine metabolic process, and Thiaminase-2/PQQC: PH1155, PH1156, PH1157, PH1159, PH1160, PH1161, PH1357, PH1358, PH1833, PH1835, PH1836
Thiamine metabolic process: PH1155, PH1156, PH1157, PH1160, PH1161
Mixed, incl. ABC transporter, BtuC-like, and Metal ion transport: PH0144, PH0524, PH0632, PH0787, PH0790, PH0791, PH0795, PH0896, PH1163, PH1205, PH1207, PH1235, PH1236, PH1237, PH1239, PH1240, PH1241, PH1243, PH1651, PH1653, PH1655, PH1656, PH1657, PH1658, PH1659
Mixed, incl. Metal ion transport, and HAD-superfamily hydrolase,subfamily IIIA: PH0144, PH0524, PH0632, PH0896, PH1163, PH1205, PH1207, PH1651, PH1653, PH1655, PH1656, PH1657, PH1658
Mixed, incl. Metal ion transport, and ABC transporter, BtuC-like: PH0144, PH0524, PH0632, PH0896, PH1163, PH1651, PH1653
Mixed, incl. FecCD transport family, and Periplasmic binding protein: PH0787, PH0790, PH0791, PH0795, PH1235, PH1236, PH1237, PH1239, PH1240, PH1241, PH1243, PH1659
FecCD transport family, and Periplasmic binding protein: PH0790, PH0791, PH1235, PH1236, PH1237, PH1659
Mixed, incl. Elongator protein 3, MiaB family, Radical SAM, and DNA binding: PH0008, PH0009, PH0109, PH0174, PH0177, PH0230, PH0231, PH0233, PH0234, PH0367, PH0368, PH0370, PH0371, PH0449, PH0450, PH0499, PH0584, PH0757, PH0819, PH0825, PH0826, PH0827, PH0908, PH0909, PHS027, PH0928, PH0929, PH0930, PH0932, PH0934, PHS029, PH0935, PH0936, PH0938, PH0940, PH1016, PH1017, PH1018, PH1032, PH1064, PH1316, PH1318, PH1319, PH1345, PH1487, PH1575, PH1748, PH1948, PH1949, PH1950
Mostly uncharacterized, incl. Elp3/MiaA/NifB-like, radical SAM core domain, and Major facilitator superfamily domain: PH0008, PH0009, PH0230, PH0231, PH0233, PH0234, PH0367, PH0368, PH0370, PH0371, PH0449, PH0450, PH0584, PH0757, PH0819, PH0825, PH0826, PH0827, PH0928, PH0929, PH0930, PH0932, PH0934, PHS029, PH0935, PH0936, PH0938, PH0940, PH1032, PH1064, PH1345, PH1487, PH1575, PH1948, PH1949, PH1950
Mixed, incl. Elp3/MiaA/NifB-like, radical SAM core domain, and Major facilitator superfamily domain: PH0230, PH0231, PH0233, PH0234, PH0367, PH0368, PH0370, PH0371, PH0449, PH0450, PH0757, PH0819, PH0825, PH0826, PH0827, PH0928, PH0929, PH0930, PH0932, PH0934, PHS029, PH0935, PH0936, PH0938, PH0940, PH1064, PH1487, PH1948, PH1949, PH1950
Mixed, incl. Helicase/UvrB, N-terminal, and Radical SAM, alpha/beta horseshoe: PH0367, PH0368, PH0370, PH0371, PH0449, PH0450, PH0757, PH0819, PH0825, PH0826, PH0827, PH1064, PH1948, PH1949, PH1950
Helicase/UvrB, N-terminal, and Nucleotidyl transferase AbiEii toxin, Type IV TA system: PH0370, PH0371, PH0449, PH0450, PH1064
Mixed, incl. Radical SAM, alpha/beta horseshoe, and DNA-binding protein, MJ1563 type: PH0819, PH0825, PH0826, PH0827, PH1948, PH1949, PH1950
Mixed, incl. Double-strand break repair, and Major facilitator superfamily domain: PH0230, PH0231, PH0233, PH0234, PH0928, PH0929, PH0930, PH0932, PH0934, PHS029, PH0935, PH0936, PH0938, PH0940, PH1487
Mixed, incl. Double-strand break repair, and Cation/H+ exchanger: PH0928, PH0929, PH0930, PH0932, PH0934, PHS029
Mixed, incl. Major facilitator superfamily domain, and Ion homeostasis: PH0230, PH0231, PH0233, PH0234, PH0938, PH0940, PH1487
Zinc-binding ribosomal protein, and RNA-binding S4 domain: PHS032, PHS037, PH1636, PH1766, PHS057
